MapMan bin: Cell cycle organisation > cell cycle control > cyclin-dependent regulation > cyclin activities > cyclin (CYCT)
Species: Calamus simplicifolius
Database: MapMan bin assignment (PLAZA 5.0)
Identifier: 13.1.1.1.9
Parent bin: Cell cycle organisation > cell cycle control > cyclin-dependent regulation > cyclin activities

Genes assigned to this bin (7):
CALSI_Maker00000705, CALSI_Maker00017752, CALSI_Maker00026931, CALSI_Maker00028759, CALSI_Maker00029009, CALSI_Maker00041648, CALSI_Maker00048216
